Glycine, serine and threonine metabolism - Ostreococcus lucimarinus
KEGG pathway olu00260
Organism: Ostreococcus lucimarinus (Eukaryotes > Plants > Green algae > Mamiellophyceae)
Derived from the reference map by orthology, which does not show that the pathway is active here.
Class: Metabolism > Amino acid metabolism

Serine is derived from 3-phospho-D-glycerate, an intermediate of glycolysis, and glycine is derived from serine. Threonine is an essential amino acid, which animals cannot synthesize. In bacteria and plants, threonine is derived from aspartate.

Threonine biosynthesis, aspartate => homoserine => threonine (module M00018, complete in this genome)
1. L-Aspartate => 4-Phospho-L-aspartate. ATP + L-Aspartate <=> ADP + 4-Phospho-L-aspartate (R00480, EC 2.7.2.4). Catalysed by aspartate kinase: OSTLU_44504; bifunctional aspartokinase / homoserine dehydrogenase 1: OSTLU_16870.
2. 4-Phospho-L-aspartate => L-Aspartate 4-semialdehyde. L-Aspartate 4-semialdehyde + Orthophosphate + NADP+ <=> 4-Phospho-L-aspartate + NADPH + H+ (R02291, EC 1.2.1.11). Catalysed by aspartate-semialdehyde dehydrogenase: OSTLU_28856.
3. L-Aspartate 4-semialdehyde <=> L-Homoserine. L-Homoserine + NAD+ <=> L-Aspartate 4-semialdehyde + NADH + H+ (R01773, EC 1.1.1.3). Catalysed by homoserine dehydrogenase: OSTLU_15610; bifunctional aspartokinase / homoserine dehydrogenase 1: OSTLU_16870. Alternatively: L-Homoserine + NADP+ <=> L-Aspartate 4-semialdehyde + NADPH + H+ (R01775, EC 1.1.1.3). Catalysed by homoserine dehydrogenase: OSTLU_15610; bifunctional aspartokinase / homoserine dehydrogenase 1: OSTLU_16870.
4. L-Homoserine => O-Phospho-L-homoserine. ATP + L-Homoserine <=> ADP + O-Phospho-L-homoserine (R01771, EC 2.7.1.39). Catalysed by homoserine kinase: OSTLU_10263.
5. O-Phospho-L-homoserine => L-Threonine. O-Phospho-L-homoserine + H2O <=> L-Threonine + Orthophosphate (R01466, EC 4.2.3.1). Catalysed by threonine synthase: OSTLU_37018.

Serine biosynthesis, glycerate-3P => serine (module M00020, complete in this genome)
1. 3-Phospho-D-glycerate <=> 3-Phosphonooxypyruvate. 3-Phospho-D-glycerate + NAD+ <=> 3-Phosphonooxypyruvate + NADH + H+ (R01513, EC 1.1.1.95). Catalysed by D-3-phosphoglycerate dehydrogenase / 2-oxoglutarate reductase: OSTLU_39000.
2. 3-Phosphonooxypyruvate <=> O-Phospho-L-serine. O-Phospho-L-serine + 2-Oxoglutarate <=> 3-Phosphonooxypyruvate + L-Glutamate (R04173, EC 2.6.1.52). Catalysed by phosphoserine aminotransferase: OSTLU_12357.
3. O-Phospho-L-serine => L-Serine. O-Phospho-L-serine + H2O <=> L-Serine + Orthophosphate (R00582, EC 3.1.3.3). Catalysed by phosphoserine phosphatase: OSTLU_16249.

Glycine cleavage system (module M00621, complete in this genome)
1. Glycine + Lipoylprotein <=> [Protein]-S8-aminomethyldihydrolipoyllysine + CO2 (R03425, EC 1.4.4.2). Catalysed by glycine cleavage system P protein (glycine dehydrogenase): OSTLU_26284.
2. [Protein]-S8-aminomethyldihydrolipoyllysine + Tetrahydrofolate <=> Dihydrolipoylprotein + 5,10-Methylenetetrahydrofolate + Ammonia (R04125, EC 2.1.2.10). Catalysed by glycine cleavage system T protein (aminomethyltransferase): OSTLU_26241.
3. Dihydrolipoylprotein => Lipoylprotein. Dihydrolipoylprotein + NAD+ <=> Lipoylprotein + NADH + H+ (R03815, EC 1.8.1.4). Catalysed by dihydrolipoyl dehydrogenase: OSTLU_26614, OSTLU_15203.
4. From the substrate of step 2: Glycine + Tetrahydrofolate => Ammonia + 5,10-Methylenetetrahydrofolate. Glycine + Tetrahydrofolate + NAD+ <=> 5,10-Methylenetetrahydrofolate + Ammonia + CO2 + NADH + H+ (R01221, EC 1.4.1.27). Catalysed by glycine cleavage system P protein (glycine dehydrogenase): OSTLU_26284; dihydrolipoyl dehydrogenase: OSTLU_26614, OSTLU_15203; glycine cleavage system T protein (aminomethyltransferase): OSTLU_26241; glycine cleavage system H protein: OSTLU_27674.

Further reactions
* Glycine <=> L-Serine. 5,10-Methylenetetrahydrofolate + Glycine + H2O <=> Tetrahydrofolate + L-Serine (R00945, EC 2.1.2.1). Catalysed by glycine hydroxymethyltransferase: OSTLU_30421, OSTLU_29554, OSTLU_37794.
* L-Serine => Pyruvate. L-Serine <=> Pyruvate + Ammonia (R00220, EC 4.3.1.17, 4.3.1.19). Catalysed by threonine dehydratase: OSTLU_39224, OSTLU_31740; L-serine/L-threonine ammonia-lyase: OSTLU_5354.
* Betaine aldehyde => Betaine. Betaine aldehyde + NAD+ + H2O <=> Betaine + NADH + 2 H+ (R02565, EC 1.2.1.8). Catalysed by betaine-aldehyde dehydrogenase: OSTLU_50750.
* Betaine aldehyde => Betaine. Betaine aldehyde + NADP+ + H2O <=> Betaine + NADPH + 2 H+ (R02566, EC 1.2.1.8). Catalysed by betaine-aldehyde dehydrogenase: OSTLU_50750.
* L-Threonine <=> Glycine. L-Threonine <=> Glycine + Acetaldehyde (R00751, EC 4.1.2.48). Catalysed by threonine aldolase: OSTLU_33121.
* Glycine <=> Glyoxylate. Glycine + 2-Oxoglutarate <=> Glyoxylate + L-Glutamate (R00372, EC 2.6.1.44). Catalysed by alanine-glyoxylate transaminase / serine-glyoxylate transaminase / serine-pyruvate transaminase: OSTLU_18704.
* Glycine <=> L-Allothreonine. L-Allothreonine <=> Glycine + Acetaldehyde (R06171, EC 4.1.2.48). Catalysed by threonine aldolase: OSTLU_33121.
* L-Threonine => 2-Oxobutanoate. L-Threonine <=> 2-Oxobutanoate + Ammonia (R00996, EC 4.3.1.19). Catalysed by threonine dehydratase: OSTLU_39224, OSTLU_31740; L-serine/L-threonine ammonia-lyase: OSTLU_5354.
* L-Serine <=> Hydroxypyruvate. L-Serine + Pyruvate <=> Hydroxypyruvate + L-Alanine (R00585, EC 2.6.1.51). Catalysed by alanine-glyoxylate transaminase / serine-glyoxylate transaminase / serine-pyruvate transaminase: OSTLU_18704.
* L-Serine <=> Glycine. L-Serine + Glyoxylate <=> Hydroxypyruvate + Glycine (R00588, EC 2.6.1.45). Catalysed by alanine-glyoxylate transaminase / serine-glyoxylate transaminase / serine-pyruvate transaminase: OSTLU_18704.
* L-Serine => L-Tryptophan. L-Serine + Indoleglycerol phosphate <=> L-Tryptophan + D-Glyceraldehyde 3-phosphate + H2O (R02722, EC 4.2.1.20). Catalysed by tryptophan synthase alpha chain: OSTLU_49484; tryptophan synthase beta chain: OSTLU_32688.
* D-Glycerate => 3-Phospho-D-glycerate. ATP + D-Glycerate <=> ADP + 3-Phospho-D-glycerate (R01514, EC 2.7.1.31). Catalysed by D-glycerate 3-kinase: OSTLU_41282.
* 2-Phospho-D-glycerate <=> 3-Phospho-D-glycerate (R01518, EC 5.4.2.12). Catalysed by 2,3-bisphosphoglycerate-independent phosphoglycerate mutase: OSTLU_33106.

Modules complete in this genome
* Serine biosynthesis, glycerate-3P => serine (M00020)
* Threonine biosynthesis, aspartate => homoserine => threonine (M00018)
* Glycine cleavage system (M00621)
